A KEGG organism pathway
Organism: Caldivirga maquilingensis (Prokaryotes > Archaea > Thermoproteota > Caldivirga)
The steps and any description are KEGG's general ones. This genome's genes are matched to them by orthology.

[Reactions]
  4-Aminobutanoate <=> Succinate semialdehyde. 4-Aminobutanoate + 2-Oxoglutarate <=> Succinate semialdehyde + L-Glutamate (R01648, EC 2.6.1.19). Catalysed by 4-aminobutyrate aminotransferase: Cmaq_0687.
  L-Glutamate <=> Ammonia + 2-Oxoglutarate. L-Glutamate + NAD+ + H2O <=> 2-Oxoglutarate + Ammonia + NADH + H+ (R00243, EC 1.4.1.3). Catalysed by glutamate dehydrogenase (NAD(P)+): Cmaq_0204.
  L-Glutamate <=> Ammonia + 2-Oxoglutarate. L-Glutamate + NADP+ + H2O <=> 2-Oxoglutarate + Ammonia + NADPH + H+ (R00248, EC 1.4.1.13, 1.4.1.3). Catalysed by glutamate dehydrogenase (NAD(P)+): Cmaq_0204; glutamate synthase (NADPH) small chain: Cmaq_0612.
  L-Glutamine + 2-Oxoglutarate => L-Glutamate. 2 L-Glutamate + NADP+ <=> L-Glutamine + 2-Oxoglutarate + NADPH + H+ (R00114, EC 1.4.1.13). Catalysed by glutamate synthase (NADPH) small chain: Cmaq_0612.
  L-Glutamate => L-Glutamine. ATP + L-Glutamate + Ammonia <=> ADP + Orthophosphate + L-Glutamine (R00253, EC 6.3.1.2). Catalysed by glutamine synthetase: Cmaq_1766.
  L-Glutamine => Ammonia + L-Glutamate. L-Glutamine + H2O <=> L-Glutamate + Ammonia (R00256, EC 3.5.1.2, 6.3.5.5). Catalysed by carbamoyl-phosphate synthase large subunit: Cmaq_1296; carbamoyl-phosphate synthase small subunit: Cmaq_1295; phosphoribosylformylglycinamidine synthase subunit PurQ / glutaminase: Cmaq_0661.
  L-Glutamine => Carbamoyl phosphate. 2 ATP + L-Glutamine + HCO3- + H2O <=> 2 ADP + Orthophosphate + L-Glutamate + Carbamoyl phosphate (R00575, EC 6.3.5.5). Catalysed by carbamoyl-phosphate synthase large subunit: Cmaq_1296; carbamoyl-phosphate synthase small subunit: Cmaq_1295.
  L-Glutamine => D-Glucosamine 6-phosphate. L-Glutamine + D-Fructose 6-phosphate <=> L-Glutamate + D-Glucosamine 6-phosphate (R00768, EC 2.6.1.16). Catalysed by glutamine---fructose-6-phosphate transaminase (isomerizing): Cmaq_0528, Cmaq_0557, Cmaq_0832.
  L-Glutamine => 5-Phosphoribosylamine. 5-Phosphoribosylamine + Diphosphate + L-Glutamate <=> L-Glutamine + 5-Phospho-alpha-D-ribose 1-diphosphate + H2O (R01072, EC 2.4.2.14). Catalysed by amidophosphoribosyltransferase: Cmaq_0666, Cmaq_0667.
  L-Aspartate <=> Oxaloacetate. L-Aspartate + 2-Oxoglutarate <=> Oxaloacetate + L-Glutamate (R00355, EC 2.6.1.1). Catalysed by aspartate aminotransferase: Cmaq_0323, Cmaq_0643, Cmaq_0127, Cmaq_1088.
  L-Aspartate => Oxaloacetate. L-Aspartate + H2O + Oxygen <=> Oxaloacetate + Ammonia + Hydrogen peroxide (R00357, EC 1.4.3.16). Catalysed by L-aspartate oxidase: Cmaq_1793.
  L-Asparagine => L-Aspartate. L-Asparagine + H2O <=> L-Aspartate + Ammonia (R00485, EC 3.5.1.1). Catalysed by L-asparaginase / beta-aspartyl-peptidase: Cmaq_1774.
  L-Aspartate => N6-(1,2-Dicarboxyethyl)-AMP. GTP + IMP + L-Aspartate <=> GDP + Orthophosphate + N6-(1,2-Dicarboxyethyl)-AMP (R01135, EC 6.3.4.4). Catalysed by adenylosuccinate synthase: Cmaq_0019.
  N6-(1,2-Dicarboxyethyl)-AMP => Fumarate. N6-(1,2-Dicarboxyethyl)-AMP <=> Fumarate + AMP (R01083, EC 4.3.2.2). Catalysed by adenylosuccinate lyase: Cmaq_0020.
  L-Aspartate => N-Carbamoyl-L-aspartate. Carbamoyl phosphate + L-Aspartate <=> Orthophosphate + N-Carbamoyl-L-aspartate (R01397, EC 2.1.3.2). Catalysed by aspartate carbamoyltransferase catalytic subunit: Cmaq_1681; aspartate carbamoyltransferase regulatory subunit: Cmaq_0566.
  L-Aspartate => N-(L-Arginino)succinate. ATP + L-Citrulline + L-Aspartate <=> AMP + Diphosphate + N-(L-Arginino)succinate (R01954, EC 6.3.4.5). Catalysed by argininosuccinate synthase: Cmaq_0765.
  N-(L-Arginino)succinate => Fumarate. N-(L-Arginino)succinate <=> Fumarate + L-Arginine (R01086, EC 4.3.2.1). Catalysed by argininosuccinate lyase: Cmaq_0766.

The pathway described above: Alanine, aspartate and glutamate metabolism - Caldivirga maquilingensis
KEGG pathway cma00250
Class: Metabolism > Amino acid metabolism
